MapMan bin: Lipid metabolism > lipid degradation > fatty acid degradation > auxiliary degradation activities > acyl-CoA thioesterase
Species: Panicum hallii
Database: MapMan bin assignment (PLAZA 5.0)
Identifier: 5.7.3.5.4
Parent bin: Lipid metabolism > lipid degradation > fatty acid degradation > auxiliary degradation activities

Genes assigned to this bin (6):
Pahal.1G336100, Pahal.1G336200, Pahal.7G246000, Pahal.7G246200, Pahal.7G246300, Pahal.9G138300
